Organism: Cucumis sativus
Source: MapMan bin assignment (MapMan store resource 536)

Genes assigned to this bin (5):
csav3_3g019960, csav3_6g003090, csav3_6g007140, csav3_6g035990, csav3_7g003880

MapMan bin: Chromatin organisation > post-translational histone modification > histone methylation > lysine methylation > class-III histone methyltransferase (Trx)
Identifier: 12.3.1.1.4
Parent bin: Chromatin organisation > post-translational histone modification > histone methylation > lysine methylation
